Protein biosynthesis > organelle machinery > mitochondrial ribosome > large ribosomal subunit proteome > component mtRPL21
Solanum tuberosum, MapMan bin assignment (PLAZA 5.0)

Identifier: 17.7.1.1.20
Parent bin: Protein biosynthesis > organelle machinery > mitochondrial ribosome > large ribosomal subunit proteome

Genes assigned to this bin (1):
- LOC102590994 (50S ribosomal protein L21, mitochondrial)
